D-alanine biosynthesis in Aeromonas cavernicola

Class: Amino-acid biosynthesis. Proteins placed by automatic annotation (unreviewed entries).

Sub-pathway: D-alanine from L-alanine
Step 1 of 1: alanine racemase (EC 5.1.1.1). Genes: alr (CUC53_13015, A0A2H9U2W6)
  L-alanine = D-alanine [RHEA:20249]
